D-alanine biosynthesis in Marilutibacter alkalisoli

Class: Amino-acid biosynthesis. Proteins placed by automatic annotation (unreviewed entries).

Sub-pathway: D-alanine from L-alanine
Step 1 of 1: alanine racemase (EC 5.1.1.1). Genes: alr (FKV23_07605, A0A514BRN1)
  L-alanine = D-alanine [RHEA:20249]
